Glycerolipid metabolism in Paenalcaligenes suwonensis
Subsystem of 1202713.3 (emmamglass/ProbioticsAndWomensHealth), a genome-scale metabolic model of Paenalcaligenes suwonensis. It holds 4 reactions and 6 genes.
The model file names no subsystems; reactions are grouped by the subsystem or pathway that their identifiers have in BiGG, VMH, KEGG or MetaCyc, so a group may be only a fragment of its pathway.
Gene identifiers with a prefix, such as mcht:MCHIJ_13890, appear to be sequence matches in KEGG and can belong to other species.

- H2O + NAD + D-Glyceraldehyde => NADH + 2 H+ + Glycerate in the cytosol. D-Glyceraldehyde:Nad+ Oxidoreductase (EC 1.2.1.3), encoded by mcht:MCHIJ_13890 or bpt:Bpet3496.
- Diglucosyl-diacylglycerol + Phosphatidylglycerol <=> Glycerophosphoglycoglycerolipid + 1,2-Diacyl-sn-glycerol in the cytosol. Phosphatidylglycerol:Membrane-Derived-Oligosaccharide-D-Glucose Glycerophosphotransferase (EC 2.7.8.20), encoded by paeh:H70357_10905 or ckl:CKL_2348.
- 1,2-Diacyl-sn-glycerol + ATP <=> ADP + H+ + 1,2-diacyl-sn-glycerol 3-phosphate in the cytosol. ATP:1,2-diacylglycerol 3-phosphotransferase (EC 2.7.1.107), encoded by phn:PAEH1_00495.
- ATP + Glycerol <=> ADP + H+ + Glycerol-3-phosphate in the cytosol. ATP:glycerol 3-phosphotransferase (EC 2.7.1.30), encoded by xyk:GT347_15175.